Selenocysteinyl-tRNA(Sec) biosynthesis in Madurella mycetomatis

Class: Aminoacyl-tRNA biosynthesis. Proteins placed by automatic annotation (unreviewed entries).

Other members. Genes: MMYC01_200713 (A0A175WDN5), MMYC01_202031 (A0A175WEZ6)
